# Cell cycle organisation > mitosis and meiosis > meiotic recombination > meiotic double strand break initiation

Organism: Triticum aestivum
Source: MapMan bin assignment (PLAZA 5.0)

Cell cycle organisation > mitosis and meiosis > meiotic recombination > meiotic double strand break initiation > meiotic topoisomerase-VI complex (15):
LOC123105053 LOC123113348 LOC123122862 LOC123132237 LOC123136281 LOC123143785 LOC123147307 LOC123148545 LOC123149883 LOC123156564 LOC123160176 LOC123164451 LOC123165214 TraesCS7B03G1311000 TraesCS7D03G1295200

Cell cycle organisation > mitosis and meiosis > meiotic recombination > meiotic double strand break initiation > accessory protein (PRD1/MEI1) (3):
LOC123053069, LOC123045233, LOC123188978

Cell cycle organisation > mitosis and meiosis > meiotic recombination > meiotic double strand break initiation > accessory protein (PRD2/MEI4) (3):
LOC123153293, LOC123157026, LOC123166917

Cell cycle organisation > mitosis and meiosis > meiotic recombination > meiotic double strand break initiation > accessory protein (PRD3/PAIR1) (10):
LOC123045590, LOC123187009, LOC123038809, LOC123053430, LOC123101817, LOC123097185, TraesCS2B03G0085000, LOC123189336, LOC123051082, LOC123093870

Cell cycle organisation > mitosis and meiosis > meiotic recombination > meiotic double strand break initiation > accessory protein (DFO) (3):
- LOC123106881 (protein DOUBLE-STRAND BREAK FORMATION)
- LOC123111403 (protein DOUBLE-STRAND BREAK FORMATION)
- LOC123124619 (protein DOUBLE-STRAND BREAK FORMATION)

Identifier: 13.3.5.2
Parent bin: Cell cycle organisation > mitosis and meiosis > meiotic recombination
Child terms with annotated genes: Cell cycle organisation > mitosis and meiosis > meiotic recombination > meiotic double strand break initiation > meiotic topoisomerase-VI complex (15); Cell cycle organisation > mitosis and meiosis > meiotic recombination > meiotic double strand break initiation > accessory protein (PRD1/MEI1) (3); Cell cycle organisation > mitosis and meiosis > meiotic recombination > meiotic double strand break initiation > accessory protein (PRD2/MEI4) (3); Cell cycle organisation > mitosis and meiosis > meiotic recombination > meiotic double strand break initiation > accessory protein (PRD3/PAIR1) (10); Cell cycle organisation > mitosis and meiosis > meiotic recombination > meiotic double strand break initiation > accessory protein (DFO) (3)
